Organism: Eubacterium aggregans. Proteins placed by automatic annotation (unreviewed entries).

Other members. Genes: lspA (SAMN04515656_11479, A0A1H4CAK2)

Pathway: lipoprotein biosynthesis (signal peptide cleavage) (protein modification) in Eubacterium aggregans.
